Tyrosine metabolism - Dokdonella koreensis
KEGG pathway dko00350
Organism: Dokdonella koreensis (Prokaryotes > Bacteria > other Gammaproteobacteria > Dokdonella)
The steps and any description are KEGG's general ones. This genome's genes are matched to them by orthology.
Class: Metabolism > Amino acid metabolism

Tyrosine degradation, tyrosine => homogentisate (module M00044, partly present)
(1) L-Tyrosine <=> 3-(4-Hydroxyphenyl)pyruvate. L-Tyrosine + 2-Oxoglutarate <=> 3-(4-Hydroxyphenyl)pyruvate + L-Glutamate (R00734, EC 2.6.1.1, 2.6.1.9). Catalysed by aspartate aminotransferase: I596_3075; histidinol-phosphate aminotransferase: I596_1704, I596_3476.
(2) 3-(4-Hydroxyphenyl)pyruvate => Homogentisate. 3-(4-Hydroxyphenyl)pyruvate + Oxygen <=> Homogentisate + CO2 (R02521, EC 1.13.11.27). Catalysed by 4-hydroxyphenylpyruvate dioxygenase: I596_872.
(3) Homogentisate => 4-Maleylacetoacetate. Homogentisate + Oxygen <=> 4-Maleylacetoacetate (R02519, EC 1.13.11.5). Catalysed by homogentisate 1,2-dioxygenase: I596_873.
(4) 4-Maleylacetoacetate <=> 4-Fumarylacetoacetate (R03181, EC 5.2.1.2). Catalysed by maleylacetoacetate isomerase: I596_875.
(5) 4-Fumarylacetoacetate => Acetoacetate + Fumarate. Acetoacetate + Fumarate <=> 4-Fumarylacetoacetate + H2O (R01364, EC 3.7.1.2). Catalysed by fumarylacetoacetate (FAA) hydrolase: I596_874.

Further reactions
3-Fumarylpyruvate => Pyruvate + Fumarate. 3-Fumarylpyruvate + H2O <=> Fumarate + Pyruvate (R01085, EC 3.7.1.20). Catalysed by fumarylpyruvate hydrolase: I596_1099.
3,4-Dihydroxyphenylethyleneglycol <=> 3,4-Dihydroxymandelaldehyde. 3,4-Dihydroxyphenylethyleneglycol + NAD+ <=> 3,4-Dihydroxymandelaldehyde + NADH + H+ (R04880, EC 1.1.1.1). Catalysed by S-(hydroxymethyl)glutathione dehydrogenase / alcohol dehydrogenase: I596_2121; alcohol dehydrogenase, propanol-preferring: I596_1749.
